# Tryptophan metabolism - Collimonas arenae
KEGG pathway care00380
Organism: Collimonas arenae (Prokaryotes > Bacteria > Betaproteobacteria > Collimonas)
Projected from a reference pathway through KEGG orthologs, so not all of it need apply to this organism.
Class: Metabolism > Amino acid metabolism

Reactions:
- L-Tryptophan => L-Formylkynurenine. L-Tryptophan + Oxygen <=> L-Formylkynurenine (R00678, EC 1.13.11.11). Catalysed by tryptophan 2,3-dioxygenase: LT85_3774.
- L-Formylkynurenine => L-Kynurenine. L-Formylkynurenine + H2O <=> Formate + L-Kynurenine (R01959, EC 3.5.1.9). Catalysed by arylformamidase: LT85_3772.
- 3-Hydroxy-L-kynurenine => 3-Hydroxyanthranilate. 3-Hydroxy-L-kynurenine + H2O <=> 3-Hydroxyanthranilate + L-Alanine (R02668, EC 3.7.1.3). Catalysed by kynureninase: LT85_3773.
- 3-Hydroxyanthranilate => Cinnavalininate. 2 3-Hydroxyanthranilate + 4 Oxygen <=> Cinnavalininate + 2 Superoxide + 2 Hydrogen peroxide + 2 H+ (R02670, EC 1.11.1.21). Catalysed by catalase-peroxidase: LT85_0308.
- Indole-3-acetaldehyde => Indole-3-acetate. Indole-3-acetaldehyde + NAD+ + H2O <=> Indole-3-acetate + NADH + H+ (R02678, EC 1.2.1.3). Catalysed by aldehyde dehydrogenase (NAD+): LT85_0521, LT85_0030.
- (Indol-3-yl)acetamide => Indole-3-acetate. (Indol-3-yl)acetamide + H2O <=> Indole-3-acetate + Ammonia (R03096, EC 3.5.1.4). Catalysed by amidase: LT85_3584.
- L-Formylkynurenine => Formylanthranilate. L-Formylkynurenine + H2O <=> Formylanthranilate + L-Alanine (R03936, EC 3.7.1.3). Catalysed by kynureninase: LT85_3773.
- Formylanthranilate => Anthranilate. Formylanthranilate + H2O <=> Formate + Anthranilate (R00988, EC 3.5.1.9). Catalysed by arylformamidase: LT85_3772.
- L-Kynurenine => Anthranilate. L-Kynurenine + H2O <=> Anthranilate + L-Alanine (R00987, EC 3.7.1.3). Catalysed by kynureninase: LT85_3773.
- 2-Oxoadipate => Glutaryl-CoA. 2-Oxoadipate + CoA + NAD+ <=> Glutaryl-CoA + CO2 + NADH + H+ (R01933, EC 1.2.1.-). Catalysed by dihydrolipoyl dehydrogenase: LT85_4069, LT85_2893; 2-oxoglutarate dehydrogenase E2 component (dihydrolipoamide succinyltransferase): LT85_2894.
- Glutaryl-CoA => Crotonoyl-CoA. Glutaryl-CoA + Electron-transferring flavoprotein <=> Crotonoyl-CoA + Reduced electron-transferring flavoprotein + CO2 (R02488, EC 1.3.8.6). Catalysed by glutaryl-CoA dehydrogenase: LT85_2005, LT85_3942.
- Crotonoyl-CoA => (S)-3-Hydroxybutanoyl-CoA. (S)-3-Hydroxybutanoyl-CoA <=> Crotonoyl-CoA + H2O (R03026, EC 4.2.1.17). Catalysed by enoyl-CoA hydratase: LT85_0779; 3-hydroxyacyl-CoA dehydrogenase / enoyl-CoA hydratase / 3-hydroxybutyryl-CoA epimerase: LT85_3596.
- (S)-3-Hydroxybutanoyl-CoA => Acetoacetyl-CoA. (S)-3-Hydroxybutanoyl-CoA + NAD+ <=> Acetoacetyl-CoA + NADH + H+ (R01975, EC 1.1.1.35). Catalysed by 3-hydroxyacyl-CoA dehydrogenase / enoyl-CoA hydratase / 3-hydroxybutyryl-CoA epimerase: LT85_3596.
- Acetoacetyl-CoA => Acetyl-CoA. 2 Acetyl-CoA <=> CoA + Acetoacetyl-CoA (R00238, EC 2.3.1.16, 2.3.1.9). Catalysed by acetyl-CoA C-acetyltransferase: LT85_4862, LT85_2561, LT85_3595, LT85_3940, LT85_0322.
- 5-Hydroxy-N-formylkynurenine => 5-Hydroxykynurenine. 5-Hydroxy-N-formylkynurenine + H2O <=> 5-Hydroxykynurenine + Formate (R04911, EC 3.5.1.9). Catalysed by arylformamidase: LT85_3772.
- 5-Hydroxyindoleacetaldehyde => 5-Hydroxyindoleacetate. 5-Hydroxyindoleacetaldehyde + NAD+ + H2O <=> 5-Hydroxyindoleacetate + H+ + NADH (R04903, EC 1.2.1.3). Catalysed by aldehyde dehydrogenase (NAD+): LT85_0521, LT85_0030.

Compounds on the reference map, across all species:
Acetyl-CoA; L-Tryptophan; Anthranilate; 2-Oxoadipate; L-Kynurenine; Indolepyruvate; Acetoacetyl-CoA; Tryptamine; Indole; Glutaryl-CoA; 3-Hydroxyanthranilate; Indole-3-acetaldehyde; 5-Hydroxy-L-tryptophan; Serotonin; Crotonoyl-CoA; Indole-3-acetate; Indole-3-ethanol; N-Acetylserotonin; 7,8-Dihydroxykynurenate; (S)-3-Hydroxybutanoyl-CoA; 7,8-Dihydro-7,8-dihydroxykynurenate; 4-(2-Aminophenyl)-2,4-dioxobutanoate; Melatonin; 4-Hydroxy-2-quinolinecarboxylic acid; 2-Aminophenol; 2-Aminophenoxazin-3-one; N-Acetylisatin; 2-Aminomuconate; N-Acetylindoxyl; Xanthurenic acid; (Indol-3-yl)acetamide; L-Formylkynurenine; 2,3-Dihydroxyindole; Indole-3-acetaldehyde oxime; 3-Indoleacetonitrile; 3-Hydroxy-L-kynurenine; (Indol-3-yl)glycolaldehyde; gamma-Oxalocrotonate; 2-Formylaminobenzaldehyde; Quinolinate; 2-Aminomuconate semialdehyde; 2-Amino-3-carboxymuconate semialdehyde; 5-Hydroxyindoleacetaldehyde; 5-Hydroxyindoleacetate; 3-Hydroxykynurenamine; 4,8-Dihydroxyquinoline; 5-Hydroxykynurenamine; 4,6-Dihydroxyquinoline; Cinnavalininate; 5-(3'-Carboxy-3'-oxopropenyl)-4,6-dihydroxypicolinate; Formyl-N-acetyl-5-methoxykynurenamine; 6-Hydroxymelatonin; 3-Methylindolepyruvate; 4-(2-Amino-3-hydroxyphenyl)-2,4-dioxobutanoate; 5-Hydroxyindolepyruvate; Formyl-5-hydroxykynurenamine; 5-Hydroxy-N-formylkynurenine; 5-Hydroxykynurenine; 4-(2-Amino-5-hydroxyphenyl)-2,4-dioxobutanoate; Formylanthranilate; 5-(2'-Formylethyl)-4,6-dihydroxypicolinate; 5-(2'-Carboxyethyl)-4,6-dihydroxypicolinate; 5-(3'-Carboxy-3'-oxopropyl)-4,6-dihydroxypicolinate; Indoxyl; 5-Methoxytryptamine; 5-Methoxyindoleacetate; 6-Hydroxykynurenate; 8-Methoxykynurenate; 3-Methoxyanthranilate; 5-Hydroxyindoleacetylglycine; 3-Methyldioxyindole; 2-Formaminobenzoylacetate; Glucobrassicin; N-Methylserotonin; N-Methyltryptamine; Skatole; Picolinic acid; Indolylmethylthiohydroximate; Indolylmethyl-desulfoglucosinolate; S-(Indolylmethylthiohydroximoyl)-L-cysteine; N-Hydroxyl-tryptamine; (R)-(Indol-3-yl)lactate; 2-Oxoindole-3-acetate

Related pathways:
- Glycolysis / Gluconeogenesis; Benzoate degradation; Phenylalanine, tyrosine and tryptophan biosynthesis; Aminobenzoate degradation; Nicotinate and nicotinamide metabolism
